A KEGG organism pathway
Organism: Nymphalis io (European peacock) (Eukaryotes > Animals > Insects > Lepidoptera)
The steps and any description are KEGG's general ones. This genome's genes are matched to them by orthology.
Only part of this genome's gene assignments is listed here.

[Genes]
- 126775130: ubiquitin-conjugating enzyme E2 R2 [K02207; EC 2.3.2.23]
- RpL40 (126771030): ubiquitin-large subunit ribosomal protein L40e [K02927]
- RpS27A (126772280): ubiquitin-40S ribosomal protein S27a [K02977]
- SkpA (126781639): S-phase kinase-associated protein 1 [K03094]
- Traf6 (126768147): TNF receptor-associated factor 4 [K03175; EC 2.3.2.27]
- Uba1 (126774038): ubiquitin-like modifier-activating enzyme 1 [K03178; EC 6.2.1.45]
- Cul1 (126779061): cullin 1 [K03347]
- shtd (126769773): anaphase-promoting complex subunit 1 [K03348]
- morula (126775968): anaphase-promoting complex subunit 2 [K03349]
- Cdc27 (126774180): anaphase-promoting complex subunit 3 [K03350]
- APC4 (126768179): anaphase-promoting complex subunit 4 [K03351]
- ida (126780277): anaphase-promoting complex subunit 5 [K03352]
- Cdc23 (126781096): anaphase-promoting complex subunit 8 [K03355]
- APC10 (126781919): anaphase-promoting complex subunit 10 [K03357]
- slmb (126779522): F-box and WD-40 domain protein 1/11 [K03362]
- fzy (126772489): cell division cycle protein 20 homolog [K03363]
- fzr (126777318): cell division cycle 20-like protein 1, cofactor of APC complex [K03364]
- Roc1a (126781640): RING-box protein 1A [K03868; EC 2.3.2.32]
- Cul3 (126780967): cullin 3 [K03869]
- Cul2 (126778812): cullin 2 [K03870]
- EloC (126777276): elongin-C [K03872]
- EloB (126772921): elongin-B [K03873]
- 126770061: E3 ubiquitin-protein ligase SIAH1-like [K04506; EC 2.3.2.27]
- 126770822: E3 ubiquitin-protein ligase SIAH1-like [K04506; EC 2.3.2.27]
- 126774421: cysteine and histidine-rich protein 1 [K04506; EC 2.3.2.27]
- Ubc10 (126775239): ubiquitin-conjugating enzyme E2 L3 [K04552; EC 2.3.2.23]
- 126773298: ubiquitin-conjugating enzyme E2 J2-like [K04554; EC 2.3.2.23]
- Ubc7 (126780685): ubiquitin-conjugating enzyme E2 G2 [K04555; EC 2.3.2.23]
- Ubc4 (126780531): ubiquitin-conjugating enzyme E2-22 kDa isoform X1 [K04649; EC 2.3.2.23]
- Smurf (126770506): E3 ubiquitin-protein ligase SMURF2 [K04678; EC 2.3.2.26]
- Su(var)2-10 (126774831): E3 SUMO-protein ligase PIAS3 isoform X1 [K04706; EC 2.3.2.-]
- Cbl (126778451): E3 ubiquitin-protein ligase CBL-B-B isoform X1 [K04707; EC 2.3.2.27]
- Su(dx) (126780260): E3 ubiquitin-protein ligase Su(dx) [K05633; EC 2.3.2.26]
- vih (126777117): ubiquitin-conjugating enzyme E2 C [K06688; EC 2.3.2.23]
- eff (126771181): ubiquitin-conjugating enzyme E2-17 kDa [K06689; EC 2.3.2.23]
- RhoBTB (126778112): Rho-related BTB domain-containing protein 1/2 [K07868]
- 126773167: polyubiquitin-A isoform X1 [K08770]
- 126773211: polyubiquitin-C isoform X1 [K08770]
- STUB1 (126770624): E3 ubiquitin-protein ligase CHIP [K09561; EC 2.3.2.27]
- 126779472: E3 ubiquitin-protein ligase COP1-like isoform X1 [K10143; EC 2.3.2.27]
- Rchy1 (126774678): RING finger and CHY zinc finger domain-containing protein 1 [K10144; EC 2.3.2.27]
- ago (126780337): F-box/WD repeat-containing protein 7 [K10260]
- Keap1 (126768440): kelch-like protein 19 [K10456]
- Ubc6 (126776432): ubiquitin-conjugating enzyme E2-17 kDa [K10573; EC 2.3.2.23]
- 126775304: ubiquitin-conjugating enzyme E2 G1 isoform X1 [K10575; EC 2.3.2.23]
- UbcE2H (126777996): ubiquitin-conjugating enzyme E2 H [K10576; EC 2.3.2.23]
- lwr (126773981): ubiquitin-conjugating enzyme E2 I [K10577]
- 126776221: ubiquitin-conjugating enzyme E2 J1-like [K10578; EC 2.3.2.23]
- UbcE2M (126779688): NEDD8-conjugating enzyme Ubc12 [K10579; EC 2.3.2.34]
- Ubc13 (126769586): ubiquitin-conjugating enzyme E2 N [K10580; EC 2.3.2.23]
- 126770752: (E3-independent) E2 ubiquitin-conjugating enzyme isoform X1 [K10581; EC 2.3.2.24]
- 126773268: ubiquitin-conjugating enzyme E2 Q2 [K10582; EC 2.3.2.23]
- 126780866: ubiquitin-conjugating enzyme E2Q-like protein CG4502 [K10582; EC 2.3.2.23]
- 126770374: ubiquitin-conjugating enzyme E2 S [K10583; EC 2.3.2.23]
- Bruce (126776082): baculoviral IAP repeat-containing protein 6 [K10586; EC 2.3.2.23]
- Ube3a (126781825): ubiquitin-protein ligase E3A [K10587; EC 2.3.2.26]
- 126770165: ubiquitin-protein ligase E3B [K10588; EC 2.3.2.26]
- 126776027: ubiquitin-protein ligase E3C [K10589; EC 2.3.2.26]
- ctrip (126774253): E3 ubiquitin-protein ligase TRIP12 isoform X1 [K10590; EC 2.3.2.26]
- Nedd4 (126774944): E3 ubiquitin-protein ligase Nedd-4 isoform X1 [K10591; EC 2.3.2.26]
- hyd (126775355): E3 ubiquitin-protein ligase UBR5 isoform X1 [K10593; EC 2.3.2.26]
- HERC2 (126774004): probable E3 ubiquitin-protein ligase HERC2 isoform X1 [K10595; EC 2.3.2.26]
- Ube4A (126773552): ubiquitin conjugation factor E4 A [K10596; EC 2.3.2.27]
- Ube4B (126771817): ubiquitin conjugation factor E4 B [K10597; EC 2.3.2.27]
- 126770009: RING-type E3 ubiquitin-protein ligase PPIL2 [K10598; EC 5.2.1.8]
- Prp19 (126770015): pre-mRNA-processing factor 19 [K10599; EC 2.3.2.27]
- sip3 (126776069): E3 ubiquitin-protein ligase synoviolin A [K10601; EC 2.3.2.27]
- Fancl (126774564): E3 ubiquitin-protein ligase FANCL isoform X1 [K10606; EC 2.3.2.27]
- 126769959: uncharacterized protein LOC126769959 isoform X1 [K10608; EC 2.3.2.27]
- Cul4 (126769966): cullin-4A isoform X1 [K10609]
- pic (126776086): DNA damage-binding protein 1 [K10610]
- Roc2 (126772283): RING-box protein 2 [K10611]
- Cul5 (126772177): cullin 5 [K10612]
- Herc4 (126768878): probable E3 ubiquitin-protein ligase HERC4 isoform X1 [K10615; EC 2.3.2.26]
- Aos1 (126775001): SUMO-activating enzyme subunit 1 [K10684; EC 6.2.1.45]
- Uba2 (126774462): SUMO-activating enzyme subunit 2 [K10685; EC 6.2.1.45]
- Uba3 (126768957): NEDD8-activating enzyme E1 catalytic subunit [K10686; EC 6.2.1.64]
- 126771491: NEDD8-conjugating enzyme UBE2F-like [K10687; EC 2.3.2.34]
- 126774354: ubiquitin-conjugating enzyme E2 W [K10688; EC 2.3.2.23, 2.3.2.25]
- Diap2 (126772188): baculoviral IAP repeat-containing protein 2/3 [K16060]
- Iap (126772211): baculoviral IAP repeat-containing protein 7/8 [K16061]
- Ubc2 (126770102): ubiquitin-conjugating enzyme E2-24 kDa isoform X1 [K20217; EC 2.3.2.23]
- 126779761: anaphase-promoting complex subunit 15 [K25228]

This pathway is Ubiquitin mediated proteolysis - Nymphalis io (European peacock).
KEGG pathway niq04120
Class: Genetic Information Processing > Folding, sorting and degradation
